Fatty acids biosynthesis in Thermoplasma volcanium GSS1

Genome GCF_000011185.1 (Thermoplasmatota); 5 of 15 orthologous groups present.

- FabG, 3-oxoacyl-[acyl-carrier-protein] reductase (COG1028; EC 1.1.1.100): TVG_RS00385 (WP_010916331.1, 261 aa), TVG_RS03800 (WP_241760318.1, 253 aa), TVG_RS05685 (WP_010917317.1, 233 aa), TVG_RS07185 (WP_010917602.1, 255 aa), TVG_RS07505 (WP_010917664.1, 247 aa), TVG_RS08765 (WP_010916706.1, 367 aa)
  a (3R)-hydroxyacyl-[ACP] + NADP(+) = a 3-oxoacyl-[ACP] + NADPH + H(+)
- PaaJ, Acetyl-CoA acetyltransferase (COG0183; EC 2.3.1.9): TVG_RS00355 (WP_010916325.1, 390 aa), TVG_RS00695 (WP_010916387.1, 389 aa), TVG_RS03410 (WP_010916907.1, 388 aa), TVG_RS06745 (WP_010917518.1, 420 aa), TVG_RS06970 (WP_010917562.1, 396 aa)
  2 acetyl-CoA = acetoacetyl-CoA + CoA
- FadB, 3-hydroxyacyl-CoA dehydrogenase (COG1250; EC 1.1.1.35): TVG_RS04460 (WP_010917084.1, 294 aa), TVG_RS05855 (WP_010917349.1, 314 aa), TVG_RS07000 (WP_010917568.1, 659 aa)
  a (3S)-3-hydroxyacyl-CoA + NAD(+) = a 3-oxoacyl-CoA + NADH + H(+)
- CaiD, Enoyl-CoA hydratase/carnithine racemase (COG1024; EC 4.2.1.17;EC 4.2.1.149): TVG_RS00085 (WP_010916274.1, 251 aa), TVG_RS01035 (WP_010916454.1, 243 aa), TVG_RS01890 (WP_010916621.1, 224 aa), TVG_RS04940 (WP_010917173.1, 246 aa), TVG_RS07000 (WP_010917568.1, 659 aa)
  (1) a 4-saturated-(3S)-3-hydroxyacyl-CoA = a (3E)-enoyl-CoA + H2O. (2) a (3S)-3-hydroxyacyl-CoA = a (2E)-enoyl-CoA + H2O; (R)-carnitinyl-CoA = crotonobetainyl-CoA + H2O
- CaiA, Acyl-CoA dehydrogenase (COG1960; EC 1.3.99.-): TVG_RS03515 (WP_010916928.1, 417 aa), TVG_RS05995 (WP_010917378.1, 384 aa), TVG_RS06285 (WP_048054141.1, 395 aa), TVG_RS06790 (WP_010917527.1, 382 aa), TVG_RS06975 (WP_010917563.1, 369 aa), TVG_RS06980 (WP_010917564.1, 158 aa), TVG_RS06985 (WP_010917565.1, 169 aa), TVG_RS07180 (WP_010917601.1, 366 aa)
Not found in this genome: AccA (COG0825), AccB (COG0511), AccC (COG0439), AccD (COG0777), FabD (COG0331), FabH (COG0332), FabA (COG0764), FabI (COG0623), FabB (COG0304), AcpP (COG0236)
